Organism: Yoonia maricola. Proteins placed by automatic annotation (unreviewed entries).

Sub-pathway: (R)-lactate from methylglyoxal
Step 2 of 2: hydroxyacylglutathione hydrolase (EC 3.1.2.6). Genes: gloB (BC777_2443, A0A2M8W5A3)
  an S-(2-hydroxyacyl)glutathione + H2O = a 2-hydroxy carboxylate + glutathione + H(+) [RHEA:21864]

Pathway: methylglyoxal degradation (secondary metabolite metabolism) in Yoonia maricola.
